EMBL GEMs Holospora obtusa F1: Transport, Outer Membrane Porin
Organism: Holospora obtusa F1
48 reactions and 2 genes.
The model file names no subsystems; reactions are grouped by the subsystem or pathway that their identifiers have in BiGG, VMH, KEGG or MetaCyc, so a group may be only a fragment of its pathway.

- 5-Dehydro-D-gluconate [extracellular space] <-> 5-Dehydro-D-gluconate [periplasm]. 5-Dehydro-D-gluconate transport via diffusion (extracellular to periplasm), no gene assigned.
- Acetate [extracellular space] <-> Acetate [periplasm]. Acetate transport via diffusion (extracellular to periplasm), encoded by WP_021827691.1.
- Adenine [extracellular space] <-> Adenine [periplasm]. Adenine transport via diffusion (extracellular to periplasm), no gene assigned.
- D-Alanyl-D-alanine [extracellular space] <-> D-Alanyl-D-alanine [periplasm]. D-alanyl-D-alanine (DalaDala) transport via diffusion (extracellular to periplasm), no gene assigned.
- N-Acetyl-D-glucosamine(anhydrous)N-Acetylmuramic acid [extracellular space] <-> N-Acetyl-D-glucosamine(anhydrous)N-Acetylmuramic acid [periplasm]. GlcNAc-anhMurNAc transport via diffusion (extracellular to periplasm), no gene assigned.
- L-Arginine [extracellular space] <-> L-Arginine [periplasm]. L-arginine transport via diffusion (extracellular to periplasm), no gene assigned.
- Butyrate (n-C4:0) [extracellular space] <-> Butyrate (n-C4:0) [periplasm]. Butyrate transport via diffusion (extracellular to periplasm), encoded by WP_021827691.1.
- Calcium [extracellular space] <-> Calcium [periplasm]. Calcium (Ca+2) transport via diffusion (extracellular to periplasm) (EC 3.6.3.8), encoded by WP_021827691.1.
- Chloride [extracellular space] <-> Chloride [periplasm]. Chloride (Cl-1) transport via diffusion (extracellular to periplasm), encoded by WP_021827691.1.
- CO2 [extracellular space] <-> CO2 [periplasm]. CO2 transport via diffusion (extracellular to periplasm), encoded by WP_021827691.1.
- Co2+ [extracellular space] <-> Co2+ [periplasm]. Cobalt (Co+2) transport via diffusion (extracellular to periplasm), encoded by WP_021827691.1.
- Cu2+ [extracellular space] <-> Cu2+ [periplasm]. Copper (Cu+2) transport via diffusion (extracellular to periplasm), encoded by WP_021827691.1.
- D-Alanine [extracellular space] <-> D-Alanine [periplasm]. D-Alanine transport via diffusion (extracellular to periplasm), no gene assigned.
- Ethanol [extracellular space] <-> Ethanol [periplasm]. Ethanol transport via diffusion (extracellular to periplasm), encoded by WP_021827691.1.
- Fe2+ [extracellular space] <-> Fe2+ [periplasm]. Iron (II) transport via diffusion (extracellular to periplasm), encoded by WP_021827691.1.
- Fe3+ [extracellular space] <-> Fe3+ [periplasm]. Iron (III) transport via diffusion (extracellular to periplasm), encoded by WP_021827691.1.
- Formate [extracellular space] <-> Formate [periplasm]. Formate transport via diffusion (extracellular to periplasm), encoded by WP_021827691.1.
- Sn-Glycero-3-phosphoethanolamine [extracellular space] <-> Sn-Glycero-3-phosphoethanolamine [periplasm]. Glycero-3-phosphoethanolamine transport via diffusion (extracellular to periplasm), no gene assigned.
- D-Galacturonate [extracellular space] <-> D-Galacturonate [periplasm]. D-galacturonate transport via diffusion (extracellular to periplasm), encoded by WP_021827691.1.
- D-Glucuronate [extracellular space] <-> D-Glucuronate [periplasm]. D-glucuronat transport via diffusion (extracellular to periplasm), encoded by WP_021827691.1.
- Glycine betaine [extracellular space] <-> Glycine betaine [periplasm]. Glycine betaine transport via diffusion (extracellular to periplasm), no gene assigned.
- Glycerol [extracellular space] <-> Glycerol [periplasm]. Glycerol transport via diffusion (extracellular to periplasm), encoded by WP_021827691.1.
- H2O [extracellular space] <-> H2O [periplasm]. H2O transport via diffusion (extracellular to periplasm), encoded by WP_021827691.1 or WP_021827697.1 (can also be spontaneous).
- Hydrogen sulfide [extracellular space] <-> Hydrogen sulfide [periplasm]. H2s transport via diffusion (extracellular to periplasm), no gene assigned.
- H2 [extracellular space] <-> H2 [periplasm]. Hydrogen transport via diffusion (extracellular to periplasm), encoded by WP_021827691.1.
- H+ [extracellular space] <-> H+ [periplasm]. Proton transport via diffusion (extracellular to periplasm), encoded by WP_021827691.1.
- L-Isoleucine [extracellular space] <-> L-Isoleucine [periplasm]. L-isoleucine transport via diffusion (extracellular to periplasm), encoded by WP_021827691.1.
- Potassium [extracellular space] <-> Potassium [periplasm]. Potassium transport via diffusion (extracellular to periplasm), encoded by WP_021827691.1.
- L-Leucine [extracellular space] <-> L-Leucine [periplasm]. L-leucine transport via diffusion (extracellular to periplasm), encoded by WP_021827691.1.
- L-Lysine [extracellular space] <-> L-Lysine [periplasm]. L-lysine transport via diffusion (extracellular to periplasm), encoded by WP_021827691.1.
- Methanol [extracellular space] <-> Methanol [periplasm]. Methanol transport via diffusion (extracellular to periplasm), encoded by WP_021827691.1.
- Magnesium [extracellular space] <-> Magnesium [periplasm]. Magnesium (Mg+2) transport via diffusion (extracellular to periplasm), encoded by WP_021827691.1.
- Mn2+ [extracellular space] <-> Mn2+ [periplasm]. Manganese (Mn+2) transport via diffusion (extracellular to periplasm), encoded by WP_021827691.1.
- Sodium [extracellular space] <-> Sodium [periplasm]. Sodium transport via diffusion (extracellular to periplasm), encoded by WP_021827691.1.
- Ammonium [extracellular space] <-> Ammonium [periplasm]. Ammonia transport via diffusion (extracellular to periplasm), encoded by WP_021827691.1 (can also be spontaneous).
- Nickel [extracellular space] <-> Nickel [periplasm]. Nickel transport via diffusion (extracellular to periplasm), encoded by WP_021827691.1.
- Nitrite [extracellular space] <-> Nitrite [periplasm]. Nitrite transport via diffusion (extracellular to periplasm), encoded by WP_021827691.1.
- Nitrate [extracellular space] <-> Nitrate [periplasm]. Nitrate transport via diffusion (extracellular to periplasm), encoded by WP_021827691.1.
- Phosphate [extracellular space] <-> Phosphate [periplasm]. Phosphate transport via diffusion (extracellular to periplasm), encoded by WP_021827691.1.
- Propionate (n-C3:0) [extracellular space] <-> Propionate (n-C3:0) [periplasm]. Propionate transport via diffusion, encoded by WP_021827691.1.
- L-Prolinylglycine [extracellular space] <-> L-Prolinylglycine [periplasm]. L-Prolinylglycine transport via diffusion (extracellular to periplasm), no gene assigned.
- L-Proline [extracellular space] <-> L-Proline [periplasm]. L-proline transport via diffusion (extracellular to periplasm), no gene assigned.
- Pyruvate [extracellular space] <-> Pyruvate [periplasm]. Pyruvate transport via diffusion (extracellular to periplasm), encoded by WP_021827691.1.
- Sulfite [extracellular space] <-> Sulfite [periplasm]. Sulfite transport via diffusion (extracellular to periplasm), encoded by WP_021827691.1.
- Sulfate [extracellular space] <-> Sulfate [periplasm]. Sulfate transport via diffusion (extracellular to periplasm), encoded by WP_021827691.1.
- Thiosulfate [extracellular space] <-> Thiosulfate [periplasm]. Thiosulfate transport via diffusion (extracellular to periplasm), encoded by WP_021827691.1.
- L-Valine [extracellular space] <-> L-Valine [periplasm]. L-valine transport via diffusion (extracellular to periplasm), encoded by WP_021827691.1.
- Zinc [extracellular space] <-> Zinc [periplasm]. Zinc (Zn+2) transport via diffusion (extracellular to periplasm), encoded by WP_021827691.1.